Organism: Mus musculus (translated from human by orthology)
Evidence: text mining, prediction, high-throughput screens or automatic expansion of pathway diagrams; not curated as such by hand

Text-mined or predicted regulation:
- Transcription factors without a cited paper, each regulates transcription of [this gene product]: Cebpa, Ctcf, E2f4, Egr1, Esr1, Ets1, Fos, Foxa1, Foxp1, Gata2, Gata3, Hnf4a, Stat1, Tal1, Tfap2c [PAZAR, DoRothEA confidence D]; Ehf, Elf5, Lef1, Smad4, Znf24 [ReMap, DoRothEA confidence D]; Elf1, Jund, Sp1 [ENCODE-proximal]

Target: Ino80c
Identifier: Q8BHA0
Protein name: INO80 complex subunit C